Extracellular matrix organization

Organism: Rattus norvegicus
Source: Reactome R-RNO-1474244; GO: extracellular matrix organization (GO:0030198)

Inferred computationally, by protein orthology, from the curated human pathway; names of forms and residue numbers follow that pathway's proteins.

PMID: 17318226, 11113133, 12845610, 12213783, 19965464, 17136680, 2935202, 19779848, 1740236, 20080133, 18216330, 7785895, 21917992, 9759499, 7317031, 22265890, 19915869, 21123617, 2373244

Contains the pathways:
- Fibronectin matrix formation
- Degradation of the extracellular matrix
- Non-integrin membrane-ECM interactions
- ECM proteoglycans
- Invadopodia formation
- Collagen formation
- Laminin interactions
- Elastic fibre formation
- Integrin cell surface interactions

Participating genes (sub-pathways included) (247): 6591, A0A8I5YCC9, A0A8I6AQL1, A0A8I6G2U9, A0A8I6GBI7, A2m, Acan, Adam10, Adam12, Adam15, Adam19, Adam8, Adamts14, Adamts2, Adamts3, Adamts4, Adamts5, Agrn, B1H282, Bcan, Bmp1, Bmp10, Bmp2, Bmp4, Bmp7, Bsg, C0M4B0, Capn1, Capn10, Capn11, Capn12, Capn13, Capn15, Capn2, Capn3, Capn5, Capn6, Capn7, Capn8, Capn9, Capns1, Cast, Cd44, Cd47, Cdh1, Ceacam1, Cma1, Col10a1, Col11a1, Col11a2, Col13a1, Col14a1, Col15a1, Col18a1, Col19a1, Col1a2, Col20a1, Col22a1, Col23a1, Col24a1, Col25a1, Col26a1, Col27a1, Col28a1, Col2a1, Col3a1, Col4a1, Col4a2, Col4a4, Col4a5, Col4a6, Col5a1, Col5a2, Col5a3, Col6a2, Col6a3, Col6a5, Col6a6, Col7a1, Col8a1, Col8a2, Col9a2, Col9a3, Colgalt2, Comp, Crtap, Ctrb1, Ctsb, Ctsd, Ctsg, Ctsk, Ctsl, Ctss, Dag1, Dcn, Ddr1, Ddr2, Dmd, Dmp1, Drp2, Dspp, Dtna, Dtnb, ENSRNOG00000069479, Efemp2, Elane, Eln, F11r, Fbln2, Fbln5, Fbn1, Fga, Fgb, Fgf2, Fgg, Fn1, Furin, Gdf5, Gpr162, Hapln1, Htra1, Ibsp, Icam1, Icam2, Icam4, Icam5, Itga1, Itga10, Itga2, Itga2b, Itga3, Itga4, Itga6, Itga7, Itga8, Itga9, Itgad, Itgae, Itgal, Itgav, Itgax, Itgb1, Itgb2, Itgb3, Itgb4, Itgb6, Itgb7, Itgb8, Jam2, Jam3, Klkb1, LOC102554637, Lama4, Lox, Loxl1, Loxl2, Loxl3, Loxl4, Ltbp1, Ltbp2, Ltbp3, Ltbp4, Lum, Madcam1, Megf11, Mfap2, Mfap4, Mfap5, Mmp10, Mmp11, Mmp12, Mmp13, Mmp14, Mmp15, Mmp16, Mmp17, Mmp1b, Mmp2, Mmp20, Mmp24, Mmp25, Mmp3, Mmp7, Mmp8, Mmp9, Ncan, Nid2, Optc, P3h1, P3h2, P4hb, Pcolce, Pcolce2, Pecam1, Phykpl, Plg, Plod1, Plod2, Plod3, Ppib, Prkca, Prss1, Prss2, Prss2l1, Prss3, Pxdn, Scube1, Scube3, Sdc1, Sdc2, Sdc3, Sdc4, Serpine1, Serpinh1, Sgca, Sgcb, Sgcd, Sgce, Sgcg, Sgcz, Snta1, Sntb1, Sntb2, Sntg2, Spock3, Spp1, Sspn, Tgfb1, Tgfb2, Tgfb3, Thbs1, Timp1, Timp2, Tll1, Tll2, Tmprss6, Tnc, Tnn, Tnr, Tnxb, Tpsb2, Try10, Try5, Utrn, Vcam1, Vcan, Vtn